N-acetylneuraminate degradation in Thermanaeromonas toyohensis ToBE

Class: Amino-sugar metabolism. Proteins placed by automatic annotation (unreviewed entries).

Sub-pathway: D-fructose 6-phosphate from N-acetylneuraminate
Step 3 of 5: N-acylglucosamine-6-phosphate 2-epimerase (EC 5.1.3.9). Genes: nanE (SAMN00808754_2999, A0A1W1W1Y0)
  an N-acyl-D-glucosamine 6-phosphate = an N-acyl-D-mannosamine 6-phosphate [RHEA:23932]
Step 5 of 5: glucosamine-6-phosphate deaminase (EC 3.5.99.6). Genes: nagB (SAMN00808754_1851, A0A1W1VVN6), nagB (SAMN00808754_2993, A0A1W1W1Y5), nagB (SAMN00808754_3030, A0A1W1W2I1)
  alpha-D-glucosamine 6-phosphate + H2O = beta-D-fructose 6-phosphate + NH4(+) [RHEA:12172]
